Vesicle trafficking > post-Golgi trafficking > vesicle tethering > GARP/EARP complexes > component VPS52/POK
Calamus simplicifolius, MapMan bin assignment (PLAZA 5.0)

Identifier: 22.3.4.8.2
Parent bin: Vesicle trafficking > post-Golgi trafficking > vesicle tethering > GARP/EARP complexes

Genes assigned to this bin (6):
CALSI_Maker00014777, CALSI_Maker00016796, CALSI_Maker00020068, CALSI_Maker00036325, CALSI_Maker00014781, CALSI_Maker00014783
